Organism: Cytobacillus gottheilii 1839, genome GCF_018582665.1 (Bacilli); 1 of 7 orthologous groups of one pathway present.

- DotG, Type IVB secretion/DNA transfer system protein DotG/IcmE, contains pentapeptide repeats (COG1357): J1899_RS13920 (WP_246586489.1, 280 aa), J1899_RS17625 (WP_214475523.1, 213 aa)
Not found in this genome: DotC (COG6034), DotD (COG6035), DotE (COG6036), DotF (COG6037), DotH (COG6038), DotN (COG6039)

Pathway or system: Type IVB secretion/DNA transfer system.
